Organism: Shewanella fodinae. Proteins placed by automatic annotation (unreviewed entries).

Member: anhydro-N-acetylmuramic acid kinase (EC 2.7.1.170). Genes: anmK (EDC91_10434, A0A4R2FHY9)
  1,6-anhydro-N-acetyl-beta-muramate + ATP + H2O = N-acetyl-D-muramate 6-phosphate + ADP + H(+) [RHEA:24952]

Pathway: 1,6-anhydro-N-acetylmuramate degradation (amino-sugar metabolism) in Shewanella fodinae.
